Organism: Rhizobium favelukesii. Proteins placed by automatic annotation (unreviewed entries).

Member: preQ1 synthase (EC 1.7.1.13). Genes: queF (LPU83_2975, W6RWG9)
  7-aminomethyl-7-carbaguanine + 2 NADP(+) = 7-cyano-7-carbaguanine + 2 NADPH + 3 H(+) [RHEA:13409]
Member: tRNA-guanosine(34) preQ1 transglycosylase (EC 2.4.2.29). Genes: tgt (LPU83_2479, W6RBB7)
  7-aminomethyl-7-carbaguanine + guanosine(34) in tRNA = 7-aminomethyl-7-carbaguanosine(34) in tRNA + guanine [RHEA:24104]
Member: S-adenosylmethionine:tRNA ribosyltransferase-isomerase (EC 2.4.99.17). Genes: queA (LPU83_2478, W6RHA1)
  7-aminomethyl-7-carbaguanosine(34) in tRNA + S-adenosyl-L-methionine = epoxyqueuosine(34) in tRNA + adenine + L-methionine + 2 H(+) [RHEA:32155]
Member: epoxyqueuosine reductase (EC 1.17.99.6). Genes: queG (LPU83_0378, W6RP28)
  epoxyqueuosine(34) in tRNA + AH2 = queuosine(34) in tRNA + A + H2O [RHEA:32159]

Pathway: tRNA-queuosine biosynthesis (trna modification) in Rhizobium favelukesii.
